Organism: Corynebacterium resistens DSM 45100. Proteins placed by automatic annotation (unreviewed entries).

Sub-pathway: 5-aminolevulinate from L-glutamyl-tRNA(Glu)
Step 1 of 2: glutamyl-tRNA reductase (EC 1.2.1.70). Genes: hemA (CRES_1951, F8E2T1)
  (S)-4-amino-5-oxopentanoate + tRNA(Glu) + NADP(+) = L-glutamyl-tRNA(Glu) + NADPH + H(+) [RHEA:12344]
Step 2 of 2: glutamate-1-semialdehyde 2,1-aminomutase (EC 5.4.3.8). Genes: hemL (CRES_1944, F8E2S4)
  (S)-4-amino-5-oxopentanoate = 5-aminolevulinate [RHEA:14265]

Sub-pathway: coproporphyrinogen-III from 5-aminolevulinate
Step 1 of 4: porphobilinogen synthase (EC 4.2.1.24). Genes: hemB (CRES_1948, F8E2S8)
  2 5-aminolevulinate = porphobilinogen + 2 H2O + H(+) [RHEA:24064]
Step 4 of 4: uroporphyrinogen decarboxylase (EC 4.1.1.37). Genes: hemE (CRES_1166, F8DXL2)
  uroporphyrinogen III + 4 H(+) = coproporphyrinogen III + 4 CO2 [RHEA:19865]

Pathway: protoporphyrin-IX biosynthesis (porphyrin-containing compound metabolism) in Corynebacterium resistens DSM 45100.
